Sphingolipid metabolism in unclassified Clostridiales 2 (metagenomic species pangenome msp_1374)
Subsystem of Gut microbiome atlas model msp_1374, a genome-scale metabolic model of unclassified Clostridiales 2 (metagenomic species pangenome msp_1374). It holds 3 reactions.
The model file names no subsystems; reactions are grouped by the subsystem or pathway that their identifiers have in BiGG, VMH, KEGG or MetaCyc, so a group may be only a fragment of its pathway.

- H2O + Sphingomyelin → Ceramide + Phosphocholine in the cytosol. Sphingomyelin cholinephosphohydrolase (EC 3.1.4.12), no gene assigned.
- H2O + LacCer → beta D-Galactose + Glucocerebroside in the cytosol. beta-D-Galactosyl-1,4-beta-D-glucosylceramide galactohydrolase (EC 3.2.1.23), no gene assigned.
- H2O + LacCer → Galactose + Glucocerebroside in the cytosol. beta-D-Galactosyl-1,4-beta-D-glucosylceramide galactohydrolase (EC 3.2.1.23), no gene assigned.